Organism: Trifolium pratense
Source: MapMan bin assignment (PLAZA 5.0)

Genes assigned to this bin (2):
- TPR.G23032
- TPR.G32380

MapMan bin: Protein modification > lipidation > glycophosphatidylinositol (GPI) anchor addition > GPI pre-assembly > GPI N-acetylglucosamine transferase complex > component PIG-P
Identifier: 18.3.4.1.1.4
Parent bin: Protein modification > lipidation > glycophosphatidylinositol (GPI) anchor addition > GPI pre-assembly > GPI N-acetylglucosamine transferase complex
